EMBL GEMs Paenibacillus borealis DSM 13188: Anaplerotic Reactions
Organism: Paenibacillus borealis DSM 13188
5 reactions and 7 genes.
The model file names no subsystems; reactions are grouped by the subsystem or pathway that their identifiers have in BiGG, VMH, KEGG or MetaCyc, so a group may be only a fragment of its pathway.

reaction | equation | compartment | EC | gene rule | PMID
Malic enzyme (NAD) | L-Malate + NAD+ → CO2 + NADH + Pyruvate | cytosol | 1.1.1.39 | WP_099052558.1 | -
Malic enzyme (NADP) | L-Malate + NADP+ → CO2 + NADPH + Pyruvate | cytosol | 1.1.1.40 | WP_042212592.1 or WP_099052558.1 | -
Inorganic diphosphatase | H2O + Diphosphate → H+ + 2 Phosphate | cytosol | 3.6.1.1 | WP_039309562.1 or WP_042210761.1 or WP_042218695.1 or WP_081972123.1 | -
Inorganic triphosphatase | H2O + Inorganic triphosphate → H+ + Phosphate + Diphosphate | cytosol | 3.6.1.25 | WP_039309562.1 or WP_081972123.1 | -
Phosphoenolpyruvate carboxylase | CO2 + H2O + Phosphoenolpyruvate → H+ + Oxaloacetate + Phosphate | cytosol | 4.1.1.31 | WP_042217816.1 | -

Genes: WP_099052558.1, WP_042212592.1, WP_039309562.1, WP_042210761.1, WP_042218695.1, WP_081972123.1, WP_042217816.1